Organism: Petrocella atlantisensis. Proteins placed by automatic annotation (unreviewed entries).

Member: acyl phosphate:glycerol-3-phosphate acyltransferase (EC 2.3.1.275). Genes: plsY (PATL70BA_0073, A0A3P7PRU2)
  an acyl phosphate + sn-glycerol 3-phosphate = a 1-acyl-sn-glycero-3-phosphate + phosphate [RHEA:34075]
Member: phosphate acyltransferase (EC 2.3.1.274). Genes: plsX (PATL70BA_0049, A0A3P7PMV0)
  a fatty acyl-[ACP] + phosphate = an acyl phosphate + holo-[ACP] [RHEA:42292]

Pathway: phospholipid metabolism (lipid metabolism) in Petrocella atlantisensis.
